Organism: Allium sativum
Source: MapMan bin assignment (PLAZA 5.0)

Subgroup 1 (4):
Asa5G01976, Asa8G04020, Asa8G04021, Asa5G04059

Subgroup 2 (19):
Asa1G03140 Asa1G04269 Asa1G04270 Asa2G00700 Asa3G02545 Asa3G04735 Asa4G02581 Asa4G02582 Asa4G02586 Asa4G03811 Asa4G05868 Asa6G03120 Asa6G05295 Asa7G01187 Asa7G04230 Asa8G01718 Asa8G01719 Asa8G01720 Asa8G04702

Regulatory protein (3):
Asa0G04710, Asa5G02934, Asa6G00314

MapMan bin: Chromatin organisation > post-translational histone modification > PRC1 bifunctional histone ubiquitination and methylation reader complex > associated factors
Identifier: 12.3.6.2
Parent bin: Chromatin organisation > post-translational histone modification > PRC1 bifunctional histone ubiquitination and methylation reader complex
Child terms with annotated genes: Chromatin organisation > post-translational histone modification > PRC1 bifunctional histone ubiquitination and methylation reader complex > associated factors > methylation reader (SHL/EBS) (4); Chromatin organisation > post-translational histone modification > PRC1 bifunctional histone ubiquitination and methylation reader complex > associated factors > methylation reader (Alfin) (19); Chromatin organisation > post-translational histone modification > PRC1 bifunctional histone ubiquitination and methylation reader complex > associated factors > regulatory protein (VAL) (3)
